Pathway: Nicotinate and nicotinamide metabolism - Acholeplasma oculi
KEGG pathway aoc00760
Organism: Acholeplasma oculi (Prokaryotes > Bacteria > Mycoplasmatota > Acholeplasma)
Projected from a reference pathway through KEGG orthologs, so not all of it need apply to this organism.
Class: Metabolism > Metabolism of cofactors and vitamins

[Reactions]
  Nicotinate D-ribonucleotide <=> Deamino-NAD+. ATP + Nicotinate D-ribonucleotide <=> Diphosphate + Deamino-NAD+ (R03005, EC 2.7.7.18). Catalysed by nicotinate-nucleotide adenylyltransferase: Aocu_06960.
  Deamino-NAD+ => NAD+. ATP + Deamino-NAD+ + L-Glutamine + H2O <=> AMP + Diphosphate + NAD+ + L-Glutamate (R00257, EC 6.3.5.1). Catalysed by NAD+ synthase (glutamine-hydrolysing): nadE (Aocu_06970).
  Nicotinate D-ribonucleotide <=> Nicotinate. Nicotinate D-ribonucleotide + Diphosphate + ADP + Orthophosphate <=> Nicotinate + 5-Phospho-alpha-D-ribose 1-diphosphate + ATP + H2O + H+ (R01724, EC 6.3.4.21). Catalysed by nicotinate phosphoribosyltransferase: pncB (Aocu_06360).
  Nicotinate D-ribonucleotide => Nicotinate D-ribonucleoside. Nicotinate D-ribonucleotide + H2O <=> Nicotinate D-ribonucleoside + Orthophosphate (R03346, EC 3.1.3.5). Catalysed by 5'/3'-nucleotidase: surE (Aocu_07690).
  Nicotinate D-ribonucleoside <=> Nicotinate. Nicotinate D-ribonucleoside + Orthophosphate <=> Nicotinate + alpha-D-Ribose 1-phosphate + H+ (R02295, EC 2.4.2.1). Catalysed by purine-nucleoside phosphorylase: deoD (Aocu_07660).
  Nicotinamide D-ribonucleotide <=> NAD+. ATP + Nicotinamide D-ribonucleotide <=> Diphosphate + NAD+ (R00137, EC 2.7.7.18). Catalysed by nicotinate-nucleotide adenylyltransferase: Aocu_06960.
  Nicotinamide D-ribonucleotide => Nicotinate D-ribonucleotide. Nicotinamide D-ribonucleotide + H2O <=> Nicotinate D-ribonucleotide + Ammonia (R02322, EC 3.5.1.42). Catalysed by nicotinamide-nucleotide amidase: cinA (Aocu_12740).
  Nicotinamide D-ribonucleotide => Nicotinamide-beta-riboside. Nicotinamide D-ribonucleotide + H2O <=> Nicotinamide-beta-riboside + Orthophosphate (R02323, EC 3.1.3.5). Catalysed by 5'/3'-nucleotidase: surE.
  Nicotinamide-beta-riboside <=> Nicotinamide. Nicotinamide-beta-riboside + Orthophosphate <=> Nicotinamide + alpha-D-Ribose 1-phosphate (R02294, EC 2.4.2.1). Catalysed by purine-nucleoside phosphorylase: deoD.
